Vesicle trafficking > retrograde trafficking > vesicle tethering > COG tethering complex > component COG8
Chenopodium quinoa, MapMan bin assignment (MapMan store resource 546)

Identifier: 22.2.3.1.8
Parent bin: Vesicle trafficking > retrograde trafficking > vesicle tethering > COG tethering complex

Genes assigned to this bin (2):
- aur62031243-ra
- aur62027456-ra
